Purine nucleoside salvage in Micromonospora pallida

Class: Purine metabolism. Proteins placed by automatic annotation (unreviewed entries).

Member: purine-nucleoside phosphorylase (EC 2.4.2.1). Genes: GA0074692_4039 (A0A1C6T0J0)
  a purine D-ribonucleoside + phosphate = a purine nucleobase + alpha-D-ribose 1-phosphate [RHEA:19805]
